Photosynthesis > calvin cycle > fructose 1,6-bisphosphate aldolase
Brassica rapa, MapMan bin assignment (PLAZA 5.0)

Identifier: 1.2.5
Parent bin: Photosynthesis > calvin cycle

Genes assigned to this bin (5):
- BraA04t17250Z
- BraA09t41220Z
- BraA02t08180Z
- BraA08t34349Z
- BraA01t00021Z
